Cytoskeleton in muscle cells - Botrytis cinerea (gray mold)
KEGG pathway bfu04820
Organism: Botrytis cinerea (gray mold) (Eukaryotes > Fungi > Ascomycetes > Leotiomycetes)
Projected from a reference pathway through KEGG orthologs, so not all of it need apply to this organism.
Class: Cellular Processes > Cell motility

Genes:
  BCIN_13g00870: hypothetical protein [K01539; EC 7.2.2.13]
  BCIN_03g02800: hypothetical protein [K01539; EC 7.2.2.13]
  BCIN_03g03730: hypothetical protein [K10352]
  Bccap1 (BCIN_13g05610): Bccap1 [K10364]
  Bccap2 (BCIN_07g04620): Bccap2 [K10365]
  BCIN_01g06450: Bcenol1 [K01689; EC 4.2.1.11]
  Bcamd1 (BCIN_15g02510): Bcamd1 [K01490; EC 3.5.4.6]
